Organism: Punica granatum
Source: MapMan bin assignment (PLAZA 5.0)

Genes assigned to this bin (1):
- PGR004G2031

MapMan bin: Protein biosynthesis > organelle machinery > plastidial ribosome > large ribosomal subunit proteome > component psRPL28
Identifier: 17.7.2.1.24
Parent bin: Protein biosynthesis > organelle machinery > plastidial ribosome > large ribosomal subunit proteome
